GDP-alpha-D-mannose biosynthesis in Candidatus Thiodiazotropha endolucinida

Class: Nucleotide-sugar biosynthesis. Proteins placed by automatic annotation (unreviewed entries).

Sub-pathway: GDP-alpha-D-mannose from alpha-D-mannose 1-phosphate (GTP route)
Step 1 of 1: mannose-1-phosphate guanylyltransferase (EC 2.7.7.13). Genes: manC1 (CODIS_08610, A0A7Z1AGB7)
  alpha-D-mannose 1-phosphate + GTP + H(+) = GDP-alpha-D-mannose + diphosphate [RHEA:15229]
